Organism: Nonomuraea phyllanthi. Proteins placed by automatic annotation (unreviewed entries).

Sub-pathway: UDP-N-acetyl-alpha-D-glucosamine from N-acetyl-alpha-D-glucosamine 1-phosphate
Step 1 of 1: UDP-N-acetylglucosamine diphosphorylase (EC 2.7.7.23); glucosamine-1-phosphate N-acetyltransferase (EC 2.3.1.157). Genes: glmU (FH608_031355, A0A5C4VKN9)
  N-acetyl-alpha-D-glucosamine 1-phosphate + UTP + H(+) = UDP-N-acetyl-alpha-D-glucosamine + diphosphate [RHEA:13509]
  alpha-D-glucosamine 1-phosphate + acetyl-CoA = N-acetyl-alpha-D-glucosamine 1-phosphate + CoA + H(+) [RHEA:13725]

Pathway: UDP-N-acetyl-alpha-D-glucosamine biosynthesis (nucleotide-sugar biosynthesis) in Nonomuraea phyllanthi.
